Organism: Scandinavium goeteborgense. Proteins placed by automatic annotation (unreviewed entries).

Sub-pathway: glutathione from L-cysteine and L-glutamate
Step 1 of 2: glutamate--cysteine ligase (EC 6.3.2.2). Genes: gshA (EC847_105124, A0A4R6EKM6)
  L-cysteine + L-glutamate + ATP = gamma-L-glutamyl-L-cysteine + ADP + phosphate + H(+) [RHEA:13285]
Step 2 of 2: glutathione synthase (EC 6.3.2.3). Genes: gshB (EC847_1378, A0A4R6DPX0)
  gamma-L-glutamyl-L-cysteine + glycine + ATP = glutathione + ADP + phosphate + H(+) [RHEA:13557]

Pathway: glutathione biosynthesis (sulfur metabolism) in Scandinavium goeteborgense.
